# Oxidative phosphorylation - Meiothermus taiwanensis
KEGG pathway mtai00190
Organism: Meiothermus taiwanensis (Prokaryotes > Bacteria > Deinococcota > Meiothermus)
Derived from the reference map by orthology, which does not show that the pathway is active here.
Class: Metabolism > Energy metabolism

[Reactions]
* Succinate + Quinone => Fumarate + Hydroquinone. Quinone + Succinate <=> Hydroquinone + Fumarate (R02164, EC 1.3.5.1). Catalysed by succinate dehydrogenase flavoprotein subunit: Mtai_v1c05850; succinate dehydrogenase iron-sulfur subunit: Mtai_v1c05840.
* Ubiquinone + NADH + H+ => Ubiquinol + NAD+. Ubiquinone + NADH + H+ + 4 H+ <=> Ubiquinol + NAD+ + 4 H+ (R11945, EC 7.1.1.2). Catalysed by NADH-quinone oxidoreductase subunit A: nuoA (Mtai_v1c10930); NADH-quinone oxidoreductase subunit B: nuoB (Mtai_v1c10940); NADH-quinone oxidoreductase subunit C: nuoC (Mtai_v1c10950); NADH-quinone oxidoreductase subunit D: nuoD (Mtai_v1c10960); NADH-quinone oxidoreductase subunit E: nuoE (Mtai_v1c10970); NADH-quinone oxidoreductase subunit F: nuoF (Mtai_v1c10980); NADH-quinone oxidoreductase subunit G: nuoG (Mtai_v1c10990); NADH-quinone oxidoreductase subunit H: nuoH (Mtai_v1c11000); NADH-quinone oxidoreductase subunit I: nuoI (Mtai_v1c11010); NADH-quinone oxidoreductase subunit J: nuoJ (Mtai_v1c11020); NADH-quinone oxidoreductase subunit K: nuoK (Mtai_v1c11030); NADH-quinone oxidoreductase subunit L: nuoL (Mtai_v1c11040); NADH-quinone oxidoreductase subunit M: nuoM (Mtai_v1c11050); NADH-quinone oxidoreductase subunit N: nuoN (Mtai_v1c11060).

[Other genes on the map]
* Mtai_v1c05110: FAD-dependent pyridine nucleotide-disulfide oxidoreductase [K03885; EC 1.6.5.9]
* Mtai_v1c04500: protoheme IX farnesyltransferase [K02257; EC 2.5.1.141]
* Mtai_v1c11470: cytochrome c oxidase subunit I [K02274; EC 7.1.1.9]
* Mtai_v1c04520: cytochrome c oxidase, subunit I [K15408; EC 7.1.1.9]
* Mtai_v1c04510: cytochrome c oxidase, subunit II [K02275; EC 7.1.1.9]
* Mtai_v1c11480: cytochrome c oxidase subunit II [K02275; EC 7.1.1.9]
* Mtai_v1c26000: cytochrome c class I [K02275; EC 7.1.1.9]
* Mtai_v1c04490: cytochrome oxidase assembly [K02259; EC 1.17.99.9]
* Mtai_v1c07070: hypothetical protein [K02109]
* ntpA (Mtai_v1c07130): V-type H+-transporting ATPase subunit A [K02117; EC 7.1.2.2, 7.2.2.1]
* ntpB (Mtai_v1c07140): V-type H+-transporting ATPase subunit B [K02118]
* ntpC (Mtai_v1c07110): V-type H+-transporting ATPase subunit C [K02119]
* ntpD (Mtai_v1c07150): V-type H+-transporting ATPase subunit D [K02120]
* ntpE (Mtai_v1c07100): V-type H+-transporting ATPase subunit E [K02121]
* ntpI (Mtai_v1c07080): V-type H+-transporting ATPase subunit I [K02123]
* ntpK (Mtai_v1c07090): V-type H+-transporting ATPase subunit K [K02124]
* Mtai_v1c25880: inorganic diphosphatase [K01507; EC 3.6.1.1]
* Mtai_v1c17280: hypothetical protein [K01507; EC 3.6.1.1]
* Mtai_v1c17220: Polyphosphate kinase [K00937; EC 2.7.4.1]

[Modules complete in this genome]
* NADH:quinone oxidoreductase, prokaryotes (M00144)
* Cytochrome c oxidase, prokaryotes (M00155)
